AGORA2 Bacillus licheniformis ERR2230161: Arginine and proline metabolism
Organism: Bacillus licheniformis ERR2230161
34 reactions and 39 genes.

reaction | equation | compartment | EC | gene rule | PMID
5DOAN: 5-deoxyadenosine nuclosidase | 5-Deoxyadenosine + H2O → 5-deoxyribose + Adenine | cytosol | - | - | -
ACOTA: acetylornithine transaminase | N(2)-acetyl-L-ornithine + 2-Oxoglutarate ⇌ 2-acetamido-5-oxopentanoate + L-glutamate | cytosol | 2.6.1.11 | ERR2230161.contigs.RAST.CDS.2828 | -
GLU5K: glutamate 5-kinase | ATP + L-glutamate → ADP + L-Glutamate 5-phosphate | cytosol | 2.7.2.11 | ERR2230161.contigs.RAST.CDS.3046 or ERR2230161.contigs.RAST.CDS.1873 | -
G5SDr: Glutamate-5-semialdehyde dehydrogenase, reversible | L-Glutamate 5-phosphate + H+ + NADPH ⇌ L-Glutamate 5-semialdehyde + NADP+ + phosphate | cytosol | 1.2.1.41 | ERR2230161.contigs.RAST.CDS.1872 or ERR2230161.contigs.RAST.CDS.3047 | -
ORNTAC: ornithine transacetylase | N(2)-acetyl-L-ornithine + L-glutamate ⇌ N-acetyl-L-glutamate(2-) + Ornithine | cytosol | 2.3.1.35 | ERR2230161.contigs.RAST.CDS.2826 | -
ACGK: acetylglutamate kinase | N-acetyl-L-glutamate(2-) + ATP → N-acetyl-L-gamma-glutamyl phosphate(3-) + ADP | cytosol | 2.7.2.8 | ERR2230161.contigs.RAST.CDS.2827 | -
ORNTA: ornithine transaminase | 2-Oxoglutarate + Ornithine → L-Glutamate 5-semialdehyde + L-glutamate | cytosol | 2.6.1.13 | ERR2230161.contigs.RAST.CDS.260 | -
ADMDC: Adenosylmethionine Decarboxylase | S-Adenosyl-L-methionine + H+ → S-Adenosylmethioninamine + CO2 | cytosol | 4.1.1.50 | ERR2230161.contigs.RAST.CDS.2421 | -
ALPHNH: allophanate hydrolase | Allophanate + H2O + 3 H+ → 2 CO2 + 2 Ammonium | cytosol | 3.5.1.54 | ERR2230161.contigs.RAST.CDS.601 and ERR2230161.contigs.RAST.CDS.602 | -
AMID: amidase | 4-Guanidinobutanamide + H2O → 4-Guanidinobutanoate + Ammonium | cytosol | 3.5.1.4 | ERR2230161.contigs.RAST.CDS.3087 | -
AMID2: amidase | H2O + 2-Phenylacetamide → Ammonium + phenylacetate | cytosol | 3.5.1.4 | ERR2230161.contigs.RAST.CDS.3087 | -
AMID4: amidase | Acetamide + H2O → Acetate + Ammonium | cytosol | 3.5.1.4 | ERR2230161.contigs.RAST.CDS.3087 | -
AMID5: amidase | Acrylamide + H2O → acrylate + Ammonium | cytosol | 3.5.1.4 | ERR2230161.contigs.RAST.CDS.3087 | -
ARGDA: Arginine deiminase | L-arginine + H2O → L-citrulline + Ammonium | cytosol | 3.5.3.6 | ERR2230161.contigs.RAST.CDS.1412 | -
ARGDC: arginine decarboxylase | L-arginine + H+ → agmatinium(2+) + CO2 | cytosol | 4.1.1.19 | ERR2230161.contigs.RAST.CDS.3215 | -
AGMT: agmatinase | agmatinium(2+) + H2O → Putrescine + Urea | cytosol | 3.5.3.11 | ERR2230161.contigs.RAST.CDS.4494 | -
UREA: urease | H2O + 2 H+ + Urea → CO2 + 2 Ammonium | cytosol | 3.5.1.5 | (ERR2230161.contigs.RAST.CDS.1119 and ERR2230161.contigs.RAST.CDS.1117 and ERR2230161.contigs.RAST.CDS.1118) or (ERR2230161.contigs.RAST.CDS.1115 and ERR2230161.contigs.RAST.CDS.1113 and ERR2230161.contigs.RAST.CDS.1114 and ERR2230161.contigs.RAST.CDS.1116) | -
CBMKr: Carbamate kinase | ATP + CO2 + Ammonium ⇌ ADP + Carbamoyl phosphate + 2 H+ | cytosol | 2.7.2.2 | ERR2230161.contigs.RAST.CDS.2746 or ERR2230161.contigs.RAST.CDS.1415 | -
EHGLAT: L-Erythro-4-Hydroxyglutamate:2-Oxoglutarate Aminotransferase | 2-Oxoglutarate + erythro-4-hydroxy-L-glutamate(1-) → 4-hydroxy-2-oxoglutarate(2-) + L-glutamate | cytosol | 2.6.1.1 | ERR2230161.contigs.RAST.CDS.2139 | -
DDPGA: 2-dehydro-3-deoxy-phosphogluconate aldolase | 4-hydroxy-2-oxoglutarate(2-) ⇌ glyoxylate + Pyruvate | cytosol | 4.1.2.14 | (ERR2230161.contigs.RAST.CDS.4596 or ERR2230161.contigs.RAST.CDS.4330) and (ERR2230161.contigs.RAST.CDS.4330 or ERR2230161.contigs.RAST.CDS.4596) | -
MTAN: methylthioadenosine nucleosidase | 5-Methylthioadenosine + H2O → 5-Methylthio-D-ribose + Adenine | cytosol | 3.2.2.16 | ERR2230161.contigs.RAST.CDS.3850 and ERR2230161.contigs.RAST.CDS.3850 | -
MTRK: 5-methylthioribose kinase | 5-Methylthio-D-ribose + ATP → 5-Methylthio-5-deoxy-D-ribose 1-phosphate + ADP + H+ | cytosol | 2.7.1.100 | ERR2230161.contigs.RAST.CDS.3086 | -
MTRI: 5-Methylthioribose-1-Phosphate Isomerase | 5-Methylthio-5-deoxy-D-ribose 1-phosphate ⇌ 5-Methylthio-5-deoxy-D-ribulose 1-phosphate | cytosol | 5.3.1.23 | ERR2230161.contigs.RAST.CDS.3085 | -
MDRPD: 5-Methylthio-5-Deoxy-D-Ribulose 1-Phosphate Dehydratase | 5-Methylthio-5-deoxy-D-ribulose 1-phosphate → 2,3-diketo-5-methylthio-1-phosphopentane + H2O | cytosol | 4.2.1.109 | ERR2230161.contigs.RAST.CDS.3091 or ERR2230161.contigs.RAST.CDS.3090 | -
NOS1: Nitric Oxide Synthase (Intermediate Forming) | L-arginine + H+ + NADPH + O2 → H2O + NADP+ + N-(omega)-Hydroxyarginine | cytosol | 1.14.13.39 | ERR2230161.contigs.RAST.CDS.1279 | -
NWHARGOX: N-(omega)-Hydroxyarginine,NADPH:oxygen oxidoreductase (nitric-oxide-forming) | NADPH + 2 N-(omega)-Hydroxyarginine + 2 O2 → 2 L-citrulline + 2 H2O + H+ + NADP+ + 2 Nitric oxide | cytosol | 1.14.13.165 | ERR2230161.contigs.RAST.CDS.1279 | -
P5CRyr: L-ProlineNADP+ 5-oxidoreductase | NADP+ + L-proline ⇌ 1-Pyrroline-5-carboxylate + 2 H+ + NADPH | cytosol | 1.5.1.2 | ERR2230161.contigs.RAST.CDS.3023 or (ERR2230161.contigs.RAST.CDS.1874 or ERR2230161.contigs.RAST.CDS.3493) or ERR2230161.contigs.RAST.CDS.3708 | -
PRO1x: L-ProlineNAD+ 5-Oxidoreductase | NAD+ + L-proline → 1-Pyrroline-5-carboxylate + 2 H+ + NADH | cytosol | 1.5.1.2, 1.5.99.8 | ERR2230161.contigs.RAST.CDS.3023 or (ERR2230161.contigs.RAST.CDS.3493 or ERR2230161.contigs.RAST.CDS.1874) | -
PROD2: Proline Dehydrogenase | FAD + L-proline → 1-Pyrroline-5-carboxylate + FADH2 + H+ | cytosol | 1.5.-.-, 1.5.99.8 | ERR2230161.contigs.RAST.CDS.1730 | -
SPMDAT1: Spermidine acetyltransferase | Acetyl-CoA + Spermidine → N(1)-acetylspermidinium(2+) + CoA + H+ | cytosol | 2.3.1.57 | ERR2230161.contigs.RAST.CDS.1083 | -
SPMDAT2: Spermidine acetyltransferase (N8) | Acetyl-CoA + Spermidine → CoA + H+ + N(8)-acetylspermidinium(2+) | cytosol | 2.3.1.57, 2.6.1.29 | ERR2230161.contigs.RAST.CDS.1083 | -
HPROxr: L-hydroxyproline oxidase (NAD), reversible | L-1-Pyrroline-3-hydroxy-5-carboxylate + 2 H+ + NADH ⇌ trans-4-hydroxy-L-proline + NAD+ | cytosol | 1.5.1.2, 1.5.1.12 | ERR2230161.contigs.RAST.CDS.3023 | -
HPROyr: L-hydroxyproline oxidase (NADP), reversible | L-1-Pyrroline-3-hydroxy-5-carboxylate + 2 H+ + NADPH ⇌ trans-4-hydroxy-L-proline + NADP+ | cytosol | 1.5.1.2, 1.5.1.12 | ERR2230161.contigs.RAST.CDS.3023 | -
PROD3i: Proline dehydrogenase (trans-4-Hydroxy-L-proline), irreversible | trans-4-hydroxy-L-proline + FAD → L-1-Pyrroline-3-hydroxy-5-carboxylate + FADH2 + H+ | cytosol | - | ERR2230161.contigs.RAST.CDS.1730 | -